Upstream protein: PLK3
Organism: Homo sapiens
Modification: phosphorylation
Evidence: text mining, prediction, high-throughput screens or automatic expansion of pathway diagrams; not curated as such by hand; the effect may be indirect
Protein name: Serine/threonine-protein kinase PLK3

Proteins and sites reported downstream:
- BRCA1: Ser423 [PhosphoNetworks]; Ser1007 [PhosphoNetworks]; Ser1217 [PhosphoNetworks]; Ser1342 [PhosphoNetworks]; Ser1542 [PhosphoNetworks]
- CDC25A: Ser76 [REACH; PMID 19230643]
- CDC25C: Ser14 [PhosphoNetworks]
- NEFL: Ser472 [REACH, Sparser; PMID 27503460]
- RBBP8: Ser4 [RLIMS-P; PMID 25267294]; Ser327 [REACH, RLIMS-P, Sparser; PMID 25267294, 25956864, 28132842]; Ser745 [RLIMS-P; PMID 25267294]; Thr847 [REACH, RLIMS-P, Sparser; PMID 25267294, 25956864]
- SNCA: Ser87 [Sparser; PMID 26120904]
- TP53: Ser15 [RLIMS-P; PMID 16581545]
- XRCC1: Ser416 [PhosphoNetworks]; Ser485 [PhosphoNetworks]; Thr523 [PhosphoNetworks]